A KEGG organism pathway
Organism: Lutzomyia longipalpis (Eukaryotes > Animals > Insects > Diptera)
Projected from a reference pathway through KEGG orthologs, so not all of it need apply to this organism.
Only part of this genome's gene assignments is listed here.

## Genes
  Dhfr (129788926): dihydrofolate reductase [K00287; EC 1.5.1.3]
  pug (129790668): methylenetetrahydrofolate dehydrogenase (NADP+) / methenyltetrahydrofolate cyclohydrolase / formyltetrahydrofolate synthetase [K00288; EC 1.5.1.5, 3.5.4.9, 6.3.4.3]
  129796419: thymidylate synthase [K00560; EC 2.1.1.45]
  Shmt (129788406): glycine hydroxymethyltransferase [K00600; EC 2.1.2.1]
  Fpgs1 (129796914): folylpolyglutamate synthase [K01930; EC 6.3.2.17]
  Mthfs (129793229): 5-formyltetrahydrofolate cyclo-ligase [K01934; EC 6.3.3.2]
  129790115: multidrug resistance-associated protein 1-like [K05665; EC 7.6.2.3]
  129790116: multidrug resistance-associated protein 1-like [K05665; EC 7.6.2.3]
  129790117: multidrug resistance-associated protein 1-like [K05665; EC 7.6.2.3]
  MRP (129791153): multidrug resistance-associated protein 1 isoform X1 [K05665; EC 7.6.2.3]
  129785948: ATP-binding cassette sub-family C member 4-like [K05673]
  129785949: ATP-binding cassette sub-family C member 4-like [K05673]
  129785950: ATP-binding cassette sub-family C member 4-like [K05673]
  129785957: probable multidrug resistance-associated protein lethal(2)03659 [K05673]
  129787299: ATP-binding cassette sub-family C member 4-like [K05673]
  129787301: probable multidrug resistance-associated protein lethal(2)03659 isoform X1 [K05673]
  129787302: ATP-binding cassette sub-family C member 4-like [K05673]
  Cftr (129795475): ATP-binding cassette sub-family C member 4 [K05673]
  129796958: probable multidrug resistance-associated protein lethal(2)03659 [K05673]
  E23 (129794996): uncharacterized protein LOC129794996 [K05681]
  129796588: proton-coupled folate transporter-like [K14613]

Name of this pathway: Folate transport and metabolism - Lutzomyia longipalpis
KEGG pathway lll04981
Class: Organismal Systems > Digestive system
